N(7)-methylguanine-tRNA biosynthesis in Mannheimia varigena USDA-ARS-USMARC-1296

Class: tRNA modification. Proteins placed by automatic annotation (unreviewed entries).

Member: tRNA (guanine(46)-N(7))-methyltransferase (EC 2.1.1.33). Genes: trmB (X808_18410, W0QCV5)
  guanosine(46) in tRNA + S-adenosyl-L-methionine = N(7)-methylguanosine(46) in tRNA + S-adenosyl-L-homocysteine [RHEA:42708]
